Clusters of the STRING functional association network
Organism: Bacillus cereus ATCC 14579

Putative diguanylate phosphodiesterase: BC_0547, BC_0628, BC_1008, BC_3747, BC_5302
YcbB domain, and Dicarboxylic acid transport: BC_1739, BC_1742, BC_1743, BC_3113, BC_3114
Mixed, incl. Heat induced stress protein YflT domain, and CsbD-like: BC_0627, BC_0862, BC_0863, BC_0998, BC_0999, BC_1000, BC_1001, BC_1002, rsbW, sigB, BC_1005, BC_1009, BC_1010, BC_1011, BC_1012, BC_3129, BC_3130, BC_3131, BC_3132
Mixed, incl. Heat induced stress protein YflT domain, and STAS domain: BC_0862, BC_0863, BC_0998, BC_1000, BC_1001, BC_1002, rsbW, sigB, BC_1005, BC_1009, BC_1010, BC_1011
Mixed, incl. STAS domain, and Sigma-70 region 3: BC_0998, BC_1000, BC_1002, rsbW, sigB, BC_1011
Mostly uncharacterized, incl. YcaO cyclodehydratase, ATP-ad Mg2+-binding, and Metalloprotease: BC_1630, BC_1631, BC_5116, BC_5117, BC_5119, BC_5120, BC_5121, BC_5122, BC_5123, BC_5124, BC_5125
Mixed, incl. YcaO cyclodehydratase, ATP-ad Mg2+-binding: BC_5117, BC_5119, BC_5121, BC_5122, BC_5123
Base-excision repair, and Exodeoxyribonuclease III activity: BC_0468, mutY, BC_0885, nth, BC_2182, xth, BC_3740, BC_3741, BC_3742, polX, BC_5066
Mixed, incl. Protein of unknown function (DUF1093), and DUF218 domain: BC_0233, BC_0674, BC_0675, BC_1617, BC_1618, BC_1909, BC_1910, BC_1911, BC_2438, BC_3075, BC_3181, BC_3182, BC_3183, BC_4482, BC_4795, BC_4932, BC_4933, BC_5022, BC_5023, BC_5024, BC_5025, BC_5099, BC_5100, BC_5229, BC_5367, BC_5368, BC_5369
Mixed, incl. Protein of unknown function (DUF1093), and Domain of unknown function (DUF4870): BC_0233, BC_1618, BC_2438, BC_3181, BC_3182, BC_4482, BC_5022, BC_5023, BC_5024, BC_5025, BC_5099, BC_5100, BC_5229, BC_5367, BC_5368, BC_5369
Protein of unknown function (DUF1093), and Phosphotransferase system, EIIC: BC_0233, BC_1618, BC_2438, BC_3181, BC_3182, BC_4482, BC_5099, BC_5100, BC_5367, BC_5368, BC_5369
Protein of unknown function (DUF1093): BC_0233, BC_1618, BC_2438, BC_3181, BC_3182
Exodeoxyribonuclease III activity, and Iron-sulpphur binding domain in DNA-(apurinic or apyrimidinic site) lyase (subfamily of ENDO3): mutY, BC_0885, nth, xth, BC_5066
Mixed, incl. Domain of unknown function (DUF4870) , and SNARE associated Golgi protein: BC_5022, BC_5023, BC_5024, BC_5025, BC_5229
Mixed, incl. DUF218 domain, and RDD family: BC_0674, BC_0675, BC_1617, BC_1909, BC_1910, BC_1911, BC_3075, BC_3183, BC_4795, BC_4932, BC_4933
DUF218 domain, and RDD family: BC_0674, BC_3075, BC_3183, BC_4795, BC_4932
Mixed, incl. Collagen triple helix repeat (20 copies), and Domain of unknown function DUF11: bdbD, BC_0778, bdbC, BC_0987, BC_1208, BC_1591, BC_1592, BC_2227, BC_2380, BC_2381, BC_2382, BC_2415, BC_2427, BC_2569, BC_2570, BC_2639, BC_2802, BC_2803, BC_2804, BC_2878, BC_3221, BC_3251, BC_3345, BC_3346, BC_3347, BC_3481, BC_3497, selO, BC_3546, BC_3547, BC_4020, BC_4021, BC_4022, BC_4349, BC_4527, BC_4725, BC_4769, BC_4813, BC_4927, BC_5055, BC_5056
Mixed, incl. Collagen triple helix repeat (20 copies), and Peptidyl-cysteine modification: bdbD, BC_0778, bdbC, BC_0987, BC_1208, BC_1591, BC_2227, BC_2380, BC_2381, BC_2382, BC_2415, BC_2427, BC_2569, BC_2570, BC_2878, BC_3221, BC_3345, BC_3346, BC_3347, BC_3481, BC_4349, BC_4527, BC_4725, BC_4769, BC_5055, BC_5056
Mixed, incl. Collagen, and Tetratricopeptide repeat: BC_0987, BC_1208, BC_1591, BC_2380, BC_2381, BC_2382, BC_2427, BC_2569, BC_2570, BC_2878, BC_3345, BC_3346, BC_3347, BC_3481, BC_4527, BC_4769, BC_5056
Collagen, and Tetratricopeptide repeat: BC_1208, BC_2380, BC_2381, BC_2382, BC_3481, BC_4527
Collagen, and Extracellular region: BC_1591, BC_2427, BC_2569, BC_2570, BC_2878
Mixed, incl. C1q domain, and Peptidase M60-like family: BC_2415, BC_3221, BC_4349, BC_4725, BC_5055
Mixed, incl. Domain of unknown function DUF11, and ubiE/COQ5 methyltransferase family: BC_1592, BC_2639, BC_2802, BC_2803, BC_2804, BC_3251, BC_3546, BC_3547, BC_4020, BC_4021, BC_4022, BC_4813, BC_4927
Domain of unknown function DUF11, and Signal: BC_1592, BC_2639, BC_3251, BC_3546, BC_3547, BC_4813, BC_4927
Mixed, incl. Collagenase, and Bacterial regulatory proteins, tetR family: BC_0556, BC_0713, BC_0971, BC_1274, BC_1275, BC_1693, BC_1694, BC_1695, BC_1696, BC_1789, BC_1791, BC_1792, mtaD, BC_1818, BC_1936, BC_1967, BC_1968, BC_2001, BC_2165, BC_2166, BC_2340, BC_2466, BC_2512, BC_2513, BC_2523, BC_2602, BC_2603, BC_2604, BC_2605, BC_2798, BC_2955, BC_3009, BC_3010, BC_3161, BC_3761, BC_4651, BC_5101
Mixed, incl. Collagenase, and Bacterial regulatory proteins, tetR family: BC_0556, BC_0713, BC_0971, BC_1274, BC_1275, BC_1789, BC_1791, BC_1792, mtaD, BC_1818, BC_1936, BC_1967, BC_1968, BC_2165, BC_2166, BC_2340, BC_2466, BC_2512, BC_2513, BC_2523, BC_2798, BC_3009, BC_3010, BC_3161, BC_3761, BC_5101
Mixed, incl. Collagenase, and Alcohol binding: BC_0556, BC_0713, BC_0971, BC_1936, BC_1967, BC_1968, BC_2165, BC_2166, BC_2466, BC_2512, BC_2513, BC_2523, BC_2798, BC_3009, BC_3010, BC_3161, BC_3761, BC_5101
Mixed, incl. Repeats in polycystic kidney disease 1 (PKD1) and other proteins, and Alcohol binding: BC_0556, BC_0713, BC_0971, BC_1936, BC_2466, BC_2512, BC_2513, BC_2523, BC_2798, BC_3161, BC_3761, BC_5101
Mixed, incl. Repeats in polycystic kidney disease 1 (PKD1) and other proteins, and Chlorophyllase enzyme: BC_0713, BC_0971, BC_2466, BC_2523, BC_2798, BC_3161
Mixed, incl. Nucleotide excision repair, and CamS sex pheromone cAM373 precursor: BC_0335, BC_0336, BC_0338, pcrB, pcrA, ligA, BC_0342, BC_0343, BC_1041, BC_1223
Mixed, incl. Berberine and berberine like , and Aminopeptidase activity: BC_2001, BC_2602, BC_2603, BC_2604, BC_2605, BC_2955, BC_4651
Mixed, incl. CamS sex pheromone cAM373 precursor, and Helix-hairpin-helix DNA-binding motif, class 1: BC_0338, pcrB, ligA, BC_0342, BC_0343
Mostly uncharacterized, incl. Phage tail protein, and Phage-related minor tail protein: BC_1906, BC_2425, BC_2578, BC_2579, BC_2580, BC_2581, BC_2582, BC_2583, BC_2584, BC_2585, BC_2586, BC_2587, BC_2588, BC_2589, BC_2590, BC_2591, BC_2592, BC_2593, BC_2594, BC_2595, BC_2596, BC_2597, BC_2599, BC_2600, BC_2694
Mostly uncharacterized, incl. Protein of unknown function (DUF3942), and NAD+-protein ADP-ribosyltransferase activity: BC_2578, BC_2579, BC_2580, BC_2581, BC_2582, BC_2583, BC_2584, BC_2585, BC_2586, BC_2587, BC_2588, BC_2589, BC_2590, BC_2591, BC_2592, BC_2593
Mixed, incl. NAD+-protein ADP-ribosyltransferase activity, and Proteolysis: BC_2584, BC_2585, BC_2586, BC_2587, BC_2588, BC_2589, BC_2590, BC_2591, BC_2592, BC_2593
Uncharacterized: BC_2588, BC_2589, BC_2590, BC_2591, BC_2592
Phage tail protein, and Phage-related minor tail protein: BC_1906, BC_2425, BC_2594, BC_2595, BC_2596, BC_2694
Mixed, incl. Carboxypeptidase, and Bacillus haemolytic enterotoxin (HBL): BC_0014, BC_0552, BC_0602, BC_0666, BC_0670, sph, BC_0771, BC_0888, BC_1110, BC_1284, BC_1338, BC_1367, BC_1469, BC_1566, BC_1567, BC_1717, BC_1726, BC_1809, BC_1810, BC_1811, BC_1991, BC_1997, BC_2167, BC_2190, BC_2196, BC_2281, BC_2422, BC_2448, BC_2468, BC_2506, BC_2735, BC_2823, BC_2984, BC_3101, BC_3102, BC_3103, BC_3104, BC_3231, BC_3237, BC_3257, BC_3307, BC_3383, BC_3384, BC_3522, BC_3523, BC_3677, BC_4075, BC_4514, BC_4847, BC_5026, BC_5027, BC_5036, BC_5349, BC_5350, BC_5351, BC_5366, BC_5449, BC_5450
Mixed, incl. Bacillus haemolytic enterotoxin (HBL), and Fungalysin/Thermolysin Propeptide Motif: BC_0552, BC_0602, BC_0666, BC_0670, sph, BC_1110, BC_1284, BC_1726, BC_1809, BC_1810, BC_1811, BC_1991, BC_1997, BC_2167, BC_2196, BC_2422, BC_2506, BC_2735, BC_2984, BC_3101, BC_3102, BC_3103, BC_3104, BC_3237, BC_3383, BC_3384, BC_3522, BC_3523, BC_5036, BC_5349, BC_5350, BC_5351, BC_5449, BC_5450
Mixed, incl. Bacillus haemolytic enterotoxin (HBL), and Fungalysin/Thermolysin Propeptide Motif: BC_0552, BC_0602, BC_0666, BC_0670, sph, BC_1110, BC_1284, BC_1726, BC_1809, BC_1810, BC_1811, BC_1991, BC_1997, BC_2167, BC_2422, BC_2506, BC_2735, BC_2984, BC_3101, BC_3102, BC_3103, BC_3104, BC_3237, BC_3383, BC_3384, BC_5036, BC_5349, BC_5350, BC_5351
